# Amino sugar and nucleotide sugar metabolism - Pecten maximus (king scallop)
KEGG pathway pmax00520
Organism: Pecten maximus (king scallop) (Eukaryotes > Animals > other Protostomes > Mollusks)
Genes are placed on KEGG's reference pathway by orthology. The organism may not use every step.
Class: Metabolism > Glycan biosynthesis and metabolism

[UDP-GlcNAc biosynthesis, eukaryotes, Fru-6P => UDP-GlcNAc (module M00892, complete in this genome)]
Step 1: D-Fructose 6-phosphate => D-Glucosamine 6-phosphate. L-Glutamine + D-Fructose 6-phosphate <=> L-Glutamate + D-Glucosamine 6-phosphate (R00768, EC 2.6.1.16). Catalysed by glutamine---fructose-6-phosphate transaminase (isomerizing): 117323077.
Step 2: D-Glucosamine 6-phosphate => N-Acetyl-D-glucosamine 6-phosphate. Acetyl-CoA + D-Glucosamine 6-phosphate <=> CoA + N-Acetyl-D-glucosamine 6-phosphate (R02058, EC 2.3.1.4). Catalysed by glucosamine-phosphate N-acetyltransferase: 117323426.
Step 3: N-Acetyl-D-glucosamine 6-phosphate <=> N-Acetyl-alpha-D-glucosamine 1-phosphate (R08193, EC 5.4.2.3). Catalysed by phosphoacetylglucosamine mutase: 117339547.
Step 4: N-Acetyl-alpha-D-glucosamine 1-phosphate => UDP-N-acetyl-alpha-D-glucosamine. UTP + N-Acetyl-alpha-D-glucosamine 1-phosphate <=> Diphosphate + UDP-N-acetyl-alpha-D-glucosamine (R00416, EC 2.7.7.23). Catalysed by UDP-N-acetylglucosamine/UDP-N-acetylgalactosamine diphosphorylase: 117335358.

[UDP-Glc biosynthesis, Glc => UDP-Glc (module M00549, complete in this genome)]
Step 1: alpha-D-Glucose => alpha-D-Glucose 6-phosphate. ATP + alpha-D-Glucose <=> ADP + alpha-D-Glucose 6-phosphate (R01786, EC 2.7.1.1). Catalysed by hexokinase: 117328210, 117340041, 117340099.
Step 2: alpha-D-Glucose 6-phosphate <=> D-Glucose 1-phosphate. D-Glucose 1-phosphate <=> alpha-D-Glucose 6-phosphate (R00959, EC 5.4.2.2). Catalysed by phosphoglucomutase: 117325668; phosphoglucomutase / phosphopentomutase: 117329781.
Step 3: D-Glucose 1-phosphate <=> UDP-glucose. UTP + D-Glucose 1-phosphate <=> Diphosphate + UDP-glucose (R00289, EC 2.7.7.9). Catalysed by UTP--glucose-1-phosphate uridylyltransferase: 117323965.

[UDP-Gal biosynthesis, Gal => UDP-Gal (module M00554, complete in this genome)]
Step 1: alpha-D-Galactose => alpha-D-Galactose 1-phosphate. ATP + alpha-D-Galactose <=> ADP + alpha-D-Galactose 1-phosphate (R01092, EC 2.7.1.6). Catalysed by galactokinase: 117333867.
Step 2: alpha-D-Galactose 1-phosphate <=> UDP-alpha-D-galactose. UDP-glucose + alpha-D-Galactose 1-phosphate <=> D-Glucose 1-phosphate + UDP-alpha-D-galactose (R00955, EC 2.7.7.12). Catalysed by UDPglucose--hexose-1-phosphate uridylyltransferase: 117334477.

[GDP-Man biosynthesis, Man => GDP-Man (module M01015, complete in this genome)]
Step 1: D-Mannose => D-Mannose 6-phosphate. ATP + D-Mannose <=> ADP + D-Mannose 6-phosphate (R01326, EC 2.7.1.1). Catalysed by hexokinase: 117328210, 117340041, 117340099.
Step 2: D-Mannose 6-phosphate <=> D-Mannose 1-phosphate (R01818, EC 5.4.2.8). Catalysed by phosphomannomutase: 117328379.
Step 3: D-Mannose 1-phosphate <=> GDP-mannose. Reaction R00885. No gene is listed for this step.

[GDP-L-Fuc biosynthesis, L-Fuc => GDP-L-Fuc (module M01001, complete in this genome)]
Step 1: L-Fucose => L-Fucose 1-phosphate. ATP + L-Fucose <=> ADP + L-Fucose 1-phosphate (R03161, EC 2.7.1.52). Catalysed by fucokinase: 117338592.
Step 2: L-Fucose 1-phosphate <=> GDP-L-fucose. GTP + L-Fucose 1-phosphate <=> Diphosphate + GDP-L-fucose (R01951, EC 2.7.7.30). Catalysed by fucose-1-phosphate guanylyltransferase: 117329533.

[UDP-Xyl/L-Ara biosynthesis, UDP-Glc => UDP-Xyl => UDP-L-Ala (module M00997, partly present)]
Step 1: UDP-glucose => UDP-glucuronate. UDP-glucose + H2O + 2 NAD+ <=> UDP-glucuronate + 2 NADH + 2 H+ (R00286, EC 1.1.1.22). Catalysed by UDPglucose 6-dehydrogenase: 117328840.
Step 2: UDP-glucuronate => UDP-D-xylose. UDP-glucuronate <=> UDP-D-xylose + CO2 (R01384, EC 4.1.1.35). Catalysed by UDP-glucuronate decarboxylase: 117341984.
Step 3: UDP-D-xylose <=> UDP-L-arabinose. Reaction R01473. No gene is listed for this step.

[Further reactions]
* N-Acetyl-alpha-D-galactosamine 1-phosphate <=> UDP-N-acetyl-D-galactosamine. UTP + N-Acetyl-alpha-D-galactosamine 1-phosphate <=> Diphosphate + UDP-N-acetyl-D-galactosamine (R10183, EC 2.7.7.83). Catalysed by UDP-N-acetylglucosamine/UDP-N-acetylgalactosamine diphosphorylase: 117335358.
* N-Acetyl-D-glucosamine => N-Acetyl-D-glucosamine 6-phosphate. ATP + N-Acetyl-D-glucosamine <=> ADP + N-Acetyl-D-glucosamine 6-phosphate (R01201, EC 2.7.1.59). Catalysed by N-acetylglucosamine kinase: 117339770.
* D-Fructose 6-phosphate <=> D-Mannose 6-phosphate. D-Mannose 6-phosphate <=> D-Fructose 6-phosphate (R00772, EC 5.3.1.8). Catalysed by mannose-6-phosphate isomerase: 117342743.
* UDP-glucose <=> UDP-alpha-D-galactose (R00291, EC 5.1.3.2). Catalysed by UDP-glucose 4-epimerase: 117325414.
* D-Glucosamine 6-phosphate => D-Fructose 6-phosphate. D-Glucosamine 6-phosphate + H2O <=> D-Fructose 6-phosphate + Ammonia (R00765, EC 3.5.99.6). Catalysed by glucosamine-6-phosphate deaminase: 117328844.
* UDP-N-acetyl-alpha-D-glucosamine => Chitin. UDP-N-acetyl-alpha-D-glucosamine + Chitin <=> UDP + Chitin (R02335, EC 2.4.1.16). Catalysed by chitin synthase: 117317766, 117321593.
* Chitin => N-Acetyl-D-glucosamine. Chitin + H2O <=> N-Acetyl-D-glucosamine + Chitin (R01206, EC 3.2.1.14). Catalysed by chitinase: 117323576, 117323577, 117327004.
* N-Acetyl-D-glucosamine <=> N-Acetyl-D-mannosamine (R01207, EC 5.1.3.8). Catalysed by N-acylglucosamine 2-epimerase: 117331434.
* N-Acetyl-D-glucosamine 6-phosphate => D-Glucosamine 6-phosphate. N-Acetyl-D-glucosamine 6-phosphate + H2O <=> D-Glucosamine 6-phosphate + Acetate (R02059, EC 3.5.1.25). Catalysed by N-acetylglucosamine-6-phosphate deacetylase: 117329889.
* D-Glucosamine => D-Glucosamine 6-phosphate. ATP + D-Glucosamine <=> ADP + D-Glucosamine 6-phosphate (R01961, EC 2.7.1.1). Catalysed by hexokinase: 117328210, 117340041, 117340099.
* Chitin => Chitobiose. Chitin + H2O <=> Chitobiose + Chitin (R02334, EC 3.2.1.14). Catalysed by chitinase: 117323576, 117323577, 117327004.
* Chitobiose => N-Acetyl-D-glucosamine. Chitobiose + H2O <=> 2 N-Acetyl-D-glucosamine (R00022, EC 3.2.1.52). Catalysed by hexosaminidase: 117336039, 117336409, 117338139, 117338530.
* alpha-D-Glucose 6-phosphate <=> beta-D-Fructose 6-phosphate (R02740, EC 5.3.1.9). Catalysed by glucose-6-phosphate isomerase: 117338642.
* alpha-D-Glucose 6-phosphate <=> D-Fructose 6-phosphate (R13199, EC 5.3.1.9). Catalysed by glucose-6-phosphate isomerase: 117338642.
* D-Fructose => D-Fructose 6-phosphate. ATP + D-Fructose <=> ADP + D-Fructose 6-phosphate (R00760, EC 2.7.1.1). Catalysed by hexokinase: 117328210, 117340041, 117340099.
* N-Acetyl-D-galactosamine => N-Acetyl-alpha-D-galactosamine 1-phosphate. N-Acetyl-D-galactosamine + ATP <=> N-Acetyl-alpha-D-galactosamine 1-phosphate + ADP (R08967, EC 2.7.1.157). Catalysed by N-acetylgalactosamine kinase: 117334057.

[Modules complete in this genome]
* UDP-Glc biosynthesis, Glc => UDP-Glc (M00549)
* UDP-Gal biosynthesis, Gal => UDP-Gal (M00554)
* UDP-GlcNAc biosynthesis, eukaryotes, Fru-6P => UDP-GlcNAc (M00892)
* UDP-GlcNAc biosynthesis, GlcNAc => UDP-GlcNAc (M01003)
* GDP-Man biosynthesis, Man => GDP-Man (M01015)
* GDP-L-Fuc biosynthesis, L-Fuc => GDP-L-Fuc (M01001)
* GDP-Man biosynthesis, Fru-6P => GDP-Man (M01000)
